Amino Acid Metabolism in Acidihalobacter prosperus V6
Subsystem of EMBL GEMs Acidihalobacter prosperus V6, a genome-scale metabolic model of Acidihalobacter prosperus V6. It holds 3 reactions and 3 genes.
The model file names no subsystems; reactions are grouped by the subsystem or pathway that their identifiers have in BiGG, VMH, KEGG or MetaCyc, so a group may be only a fragment of its pathway.

1. L-alanine dehydrogenase, EC 1.4.1.1
   L-Alanine + H2O + Nicotinamide adenine dinucleotide -> H+ + Nicotinamide adenine dinucleotide - reduced + Ammonium + Pyruvate  (cytosol)
   Genes: WP_070072163.1

2. Ornithine transacetylase, EC 2.3.1.35
   N2-Acetyl-L-ornithine + L-Glutamate <-> N-Acetyl-L-glutamate + Ornithine  (cytosol)
   Genes: WP_070073437.1 or WP_070074126.1

3. Phosphoserine:homoserine phosphotransferase
   L-Homoserine + O-Phospho-L-serine -> O-Phospho-L-homoserine + L-Serine  (cytosol)

Genes: WP_070072163.1, WP_070073437.1, WP_070074126.1